MapMan bin: Protein biosynthesis > aminoacyl-tRNA synthetase activities > arginine-tRNA ligase
Species: Eucalyptus grandis
Database: MapMan bin assignment (PLAZA 5.0)
Identifier: 17.2.2
Parent bin: Protein biosynthesis > aminoacyl-tRNA synthetase activities

Genes assigned to this bin (1):
- LOC104438211 (arginine--tRNA ligase, chloroplastic/mitochondrial)
